Tetrahydrofolate interconversion in Lactobacillus helveticus DPC 4571

Class: One-carbon metabolism. Proteins placed by automatic annotation (unreviewed entries).

Member: methylenetetrahydrofolate reductase (NADH) (EC 1.5.1.54); methylenetetrahydrofolate reductase [NAD(P)H] (EC 1.5.1.20). Genes: lhv_1915 (A8YXQ3)
  (6S)-5-methyl-5,6,7,8-tetrahydrofolate + NAD(+) = (6R)-5,10-methylene-5,6,7,8-tetrahydrofolate + NADH + H(+) [RHEA:19821]
Member: formate--tetrahydrofolate ligase (EC 6.3.4.3). Genes: fhs (lhv_1260, A8YVI9), fhs (lhv_1535, A8YW91)
  (6S)-5,6,7,8-tetrahydrofolate + formate + ATP = (6R)-10-formyltetrahydrofolate + ADP + phosphate [RHEA:20221]
